Citrate cycle (TCA cycle) - Fragaria vesca (woodland strawberry)
KEGG pathway fve00020
Organism: Fragaria vesca (woodland strawberry) (Eukaryotes > Plants > Eudicots > Rose family)
Projected from a reference pathway through KEGG orthologs, so not all of it need apply to this organism.
Class: Metabolism > Carbohydrate metabolism

Citrate cycle (TCA cycle, Krebs cycle) (module M00009, complete in this genome):
(1) Acetyl-CoA + Oxaloacetate <=> Citrate. Citrate + CoA <=> Acetyl-CoA + H2O + Oxaloacetate (R00351, EC 2.3.3.1). Catalysed by citrate synthase: 101299699, 101306555.
(2) Citrate <=> Isocitrate. Citrate <=> cis-Aconitate + H2O (R01325, EC 4.2.1.3). Catalysed by aconitate hydratase: 101312476, 101291564. Then: Isocitrate <=> cis-Aconitate + H2O (R01900, EC 4.2.1.3). Catalysed by aconitate hydratase: 101312476, 101291564. Alternatively: Citrate <=> Isocitrate (R01324, EC 4.2.1.3). Catalysed by aconitate hydratase: 101312476, 101291564.
(3) Isocitrate => 2-Oxoglutarate. Isocitrate + NADP+ <=> Oxalosuccinate + NADPH + H+ (R01899, EC 1.1.1.42). Catalysed by isocitrate dehydrogenase: 101294402, 101303399, 101296705, 101295968. Then: Oxalosuccinate <=> 2-Oxoglutarate + CO2 (R00268, EC 1.1.1.42). Catalysed by isocitrate dehydrogenase: 101294402, 101303399, 101296705, 101295968. Alternatively: Isocitrate + NADP+ <=> 2-Oxoglutarate + CO2 + NADPH + H+ (R00267, EC 1.1.1.42). Catalysed by isocitrate dehydrogenase: 101294402, 101303399, 101296705, 101295968. Alternatively: Isocitrate + NAD+ <=> 2-Oxoglutarate + CO2 + NADH + H+ (R00709, EC 1.1.1.41). Catalysed by isocitrate dehydrogenase (NAD+): 101297305, 101303449, 101290789.
(4) 2-Oxoglutarate + Enzyme N6-(lipoyl)lysine => [Dihydrolipoyllysine-residue succinyltransferase] S-succinyldihydrolipoyllysine. 2-Oxoglutarate + Thiamin diphosphate <=> 3-Carboxy-1-hydroxypropyl-ThPP + CO2 (R00621, EC 1.2.4.2). Catalysed by 2-oxoglutarate dehydrogenase E1 component: 101299420, 101299709. Then: 3-Carboxy-1-hydroxypropyl-ThPP + Enzyme N6-(lipoyl)lysine <=> [Dihydrolipoyllysine-residue succinyltransferase] S-succinyldihydrolipoyllysine + Thiamin diphosphate (R03316, EC 1.2.4.2). Catalysed by 2-oxoglutarate dehydrogenase E1 component: 101299420, 101299709. Alternatively: 2-Oxoglutarate + Enzyme N6-(lipoyl)lysine <=> [Dihydrolipoyllysine-residue succinyltransferase] S-succinyldihydrolipoyllysine + CO2 (R01700, EC 1.2.4.2). Catalysed by 2-oxoglutarate dehydrogenase E1 component: 101299420, 101299709.
(5) [Dihydrolipoyllysine-residue succinyltransferase] S-succinyldihydrolipoyllysine <=> Succinyl-CoA + Enzyme N6-(dihydrolipoyl)lysine. Succinyl-CoA + Enzyme N6-(dihydrolipoyl)lysine <=> CoA + [Dihydrolipoyllysine-residue succinyltransferase] S-succinyldihydrolipoyllysine (R02570, EC 2.3.1.61). Catalysed by 2-oxoglutarate dehydrogenase E2 component (dihydrolipoamide succinyltransferase): 101295165, 101314639.
(6) Enzyme N6-(dihydrolipoyl)lysine <=> Enzyme N6-(lipoyl)lysine. Enzyme N6-(dihydrolipoyl)lysine + NAD+ <=> Enzyme N6-(lipoyl)lysine + NADH + H+ (R07618, EC 1.8.1.4). Catalysed by dihydrolipoyl dehydrogenase: 101293278, 101312911.
(7) Succinyl-CoA <=> Succinate. GTP + Succinate + CoA <=> GDP + Orthophosphate + Succinyl-CoA (R00432, EC 6.2.1.4). Catalysed by succinyl-CoA synthetase alpha subunit: 101311669; succinyl-CoA synthetase beta subunit: 101295668. Alternatively: ITP + Succinate + CoA <=> IDP + Orthophosphate + Succinyl-CoA (R00727, EC 6.2.1.4). Catalysed by succinyl-CoA synthetase alpha subunit: 101311669; succinyl-CoA synthetase beta subunit: 101295668.
(8) Succinate <=> Fumarate. Quinone + Succinate <=> Hydroquinone + Fumarate (R02164, EC 1.3.5.1). Catalysed by succinate dehydrogenase (ubiquinone) flavoprotein subunit: 101303935; succinate dehydrogenase (ubiquinone) iron-sulfur subunit: 101306180, 101292144; succinate dehydrogenase (ubiquinone) cytochrome b560 subunit: 101297104; succinate dehydrogenase (ubiquinone) subunit 4: 101313081.
(9) Fumarate <=> (S)-Malate. (S)-Malate <=> Fumarate + H2O (R01082, EC 4.2.1.2). Catalysed by fumarate hydratase, class II: 101291884.
(10) (S)-Malate <=> Oxaloacetate. (S)-Malate + NAD+ <=> Oxaloacetate + NADH + H+ (R00342, EC 1.1.1.37). Catalysed by malate dehydrogenase: 101301095, 101304255; malate dehydrogenase: 101312517, 101292674, 101302203, 101310653, 101303225.

Pyruvate oxidation, pyruvate => acetyl-CoA (module M00307, complete in this genome):
(1) Pyruvate + Thiamin diphosphate => 2-(alpha-Hydroxyethyl)thiamine diphosphate. Pyruvate + Thiamin diphosphate <=> 2-(alpha-Hydroxyethyl)thiamine diphosphate + CO2 (R00014, EC 1.2.4.1). Catalysed by pyruvate dehydrogenase E1 component subunit alpha: 101298701, 101296227; pyruvate dehydrogenase E1 component subunit beta: 101298203, 101296170.
(2) 2-(alpha-Hydroxyethyl)thiamine diphosphate + Enzyme N6-(lipoyl)lysine <=> [Dihydrolipoyllysine-residue acetyltransferase] S-acetyldihydrolipoyllysine + Thiamin diphosphate (R03270, EC 1.2.4.1). Catalysed by pyruvate dehydrogenase E1 component subunit alpha: 101298701, 101296227; pyruvate dehydrogenase E1 component subunit beta: 101298203, 101296170.
(3) [Dihydrolipoyllysine-residue acetyltransferase] S-acetyldihydrolipoyllysine <=> Acetyl-CoA + Enzyme N6-(dihydrolipoyl)lysine. Acetyl-CoA + Enzyme N6-(dihydrolipoyl)lysine <=> CoA + [Dihydrolipoyllysine-residue acetyltransferase] S-acetyldihydrolipoyllysine (R02569, EC 2.3.1.12). Catalysed by pyruvate dehydrogenase E2 component (dihydrolipoyllysine-residue acetyltransferase): 101291684, 101303160, 101314585, 101308461.
  Alternative to steps 1-3: Pyruvate => Acetyl-CoA. Pyruvate + CoA + NAD+ <=> Acetyl-CoA + CO2 + NADH + H+ (R00209, EC 1.2.1.104). Catalysed by pyruvate dehydrogenase E1 component subunit alpha: 101298701, 101296227; pyruvate dehydrogenase E1 component subunit beta: 101298203, 101296170; dihydrolipoyl dehydrogenase: 101293278, 101312911; pyruvate dehydrogenase E2 component (dihydrolipoyllysine-residue acetyltransferase): 101291684, 101303160, 101314585, 101308461.
(4) Enzyme N6-(dihydrolipoyl)lysine <=> Enzyme N6-(lipoyl)lysine. Reaction R07618 (101293278, 101312911), as in step 6 of module M00009.

Further reactions:
  Acetyl-CoA + Oxaloacetate <=> Citrate. ATP + Citrate + CoA <=> ADP + Orthophosphate + Acetyl-CoA + Oxaloacetate (R00352, EC 2.3.3.8). Catalysed by ATP citrate (pro-S)-lyase: 101306899, 101315039, 101307981.
  Oxaloacetate => Phosphoenolpyruvate. ATP + Oxaloacetate <=> ADP + Phosphoenolpyruvate + CO2 (R00341, EC 4.1.1.49). Catalysed by phosphoenolpyruvate carboxykinase (ATP): 101304515, 101296629, 101299905, 101302361.

Modules complete in this genome:
  Citrate cycle, first carbon oxidation, oxaloacetate => 2-oxoglutarate (M00010)
  Citrate cycle, second carbon oxidation, 2-oxoglutarate => oxaloacetate (M00011)
  Gluconeogenesis, oxaloacetate => fructose-6P (M00003)
  Citrate cycle (TCA cycle, Krebs cycle) (M00009)
  Pyruvate oxidation, pyruvate => acetyl-CoA (M00307)
